Biotin biosynthesis in Neptuniibacter halophilus LMG 25378

Genome GCF_030295765.1 (Gammaproteobacteria); 6 of 8 orthologous groups present.

- UbiE, Ubiquinone/menaquinone biosynthesis C-methylase UbiE/MenG (COG2226): QUD59_RS04180 (WP_286239799.1, 264 aa), QUD59_RS06210 (WP_286240260.1, 252 aa), QUD59_RS08190 (WP_286240743.1, 274 aa), QUD59_RS09390 (WP_286236654.1, 196 aa), QUD59_RS10560 (WP_286236933.1, 276 aa), QUD59_RS12740 (WP_286237445.1, 213 aa), QUD59_RS18145 (WP_286238692.1, 257 aa)
- BioF, 7-keto-8-aminopelargonate synthetase (COG0156; EC 2.3.1.47): QUD59_RS04190 (WP_286239802.1, 390 aa)
  6-carboxyhexanoyl-[ACP] + L-alanine + H(+) = (8S)-8-amino-7-oxononanoate + holo-[ACP] + CO2
- BioA, Adenosylmethionine-8-amino-7-oxononanoate aminotransferase (COG0161; EC 2.6.1.62): QUD59_RS01165 (WP_286239012.1, 450 aa), QUD59_RS01260 (WP_286239042.1, 448 aa), QUD59_RS04245 (WP_286239815.1, 428 aa), QUD59_RS14150 (WP_286237762.1, 460 aa), QUD59_RS15495 (WP_286238079.1, 447 aa)
  (8S)-8-amino-7-oxononanoate + S-adenosyl-L-methionine = S-adenosyl-4-methylsulfanyl-2-oxobutanoate + (7R,8S)-7,8-diammoniononanoate
- BioD, Dethiobiotin synthetase (COG0132; EC 6.3.3.3): QUD59_RS04175 (WP_286239798.1, 232 aa)
  (7R,8S)-7,8-diammoniononanoate + CO2 + ATP = (4R,5S)-dethiobiotin + ADP + phosphate + 3 H(+)
- BioB, Biotin synthase (COG0502; EC 2.8.1.6): QUD59_RS04195 (WP_286239804.1, 347 aa)
  (4R,5S)-dethiobiotin + (sulfur carrier)-SH + 2 reduced [2Fe-2S]-[ferredoxin] + 2 S-adenosyl-L-methionine = (sulfur carrier)-H + biotin + 2 5'-deoxyadenosine + 2 L-methionine + 2 oxidized [2Fe-2S]-[ferredoxin]
- BirA2, Biotin-protein ligase (COG0340; EC 6.3.4.15): QUD59_RS06790 (WP_286240398.1, 324 aa)
  biotin + L-lysyl-[protein] + ATP = N(6)-biotinyl-L-lysyl-[protein] + AMP + diphosphate + H(+)
Not found in this genome: CypX (COG2124), BioW (COG1424)
